A KEGG organism pathway
Organism: Larus michahellis (yellow-legged gull) (Eukaryotes > Animals > Birds > other Neoaves)
Derived from the reference map by orthology, which does not show that the pathway is active here.
Only part of this genome's gene assignments is listed here.

## Reaction sequence 1
(1) GTP => Formamidopyrimidine nucleoside triphosphate. GTP + H2O <=> Formamidopyrimidine nucleoside triphosphate (R00428, EC 3.5.4.16). Catalysed by GTP cyclohydrolase IA: GCH1 (141742072).
(2) Formamidopyrimidine nucleoside triphosphate => 2,5-Diaminopyrimidine nucleoside triphosphate. Formamidopyrimidine nucleoside triphosphate + H2O <=> 2,5-Diaminopyrimidine nucleoside triphosphate + Formate (R05046, EC 3.5.4.16). Catalysed by GTP cyclohydrolase IA: GCH1.
(3) 2,5-Diaminopyrimidine nucleoside triphosphate <=> 2,5-Diamino-6-(5'-triphosphoryl-3',4'-trihydroxy-2'-oxopentyl)-amino-4-oxopyrimidine (R05048, EC 3.5.4.16). Catalysed by GTP cyclohydrolase IA: GCH1.
(4) 2,5-Diamino-6-(5'-triphosphoryl-3',4'-trihydroxy-2'-oxopentyl)-amino-4-oxopyrimidine => 7,8-Dihydroneopterin 3'-triphosphate. 7,8-Dihydroneopterin 3'-triphosphate + H2O <=> 2,5-Diamino-6-(5'-triphosphoryl-3',4'-trihydroxy-2'-oxopentyl)-amino-4-oxopyrimidine (R04639, EC 3.5.4.16). Catalysed by GTP cyclohydrolase IA: GCH1.
(5) 7,8-Dihydroneopterin 3'-triphosphate => 6-Pyruvoyltetrahydropterin. 7,8-Dihydroneopterin 3'-triphosphate <=> 6-Pyruvoyltetrahydropterin + Triphosphate (R04286, EC 4.2.3.12). Catalysed by 6-pyruvoyltetrahydropterin/6-carboxytetrahydropterin synthase: PTS (141732378).
(6) 6-Pyruvoyltetrahydropterin => Tetrahydrobiopterin. Tetrahydrobiopterin + 2 NADP+ <=> 6-Pyruvoyltetrahydropterin + 2 NADPH + 2 H+ (R08208, EC 1.1.1.153). Catalysed by sepiapterin reductase: SPR (141743305).

## Reaction sequence 2
(1) GTP => (8S)-3',8-Cyclo-7,8-dihydroguanosine 5'-triphosphate. GTP + S-Adenosyl-L-methionine + Reduced acceptor <=> (8S)-3',8-Cyclo-7,8-dihydroguanosine 5'-triphosphate + 5'-Deoxyadenosine + L-Methionine + Acceptor (R09394, EC 4.1.99.22). Catalysed by GTP 3',8-cyclase / cyclic pyranopterin monophosphate synthase: MOCS1 (141740667).
(2) (8S)-3',8-Cyclo-7,8-dihydroguanosine 5'-triphosphate => Precursor Z. (8S)-3',8-Cyclo-7,8-dihydroguanosine 5'-triphosphate + H2O <=> Precursor Z + Diphosphate (R11372, EC 4.6.1.17). Catalysed by GTP 3',8-cyclase / cyclic pyranopterin monophosphate synthase: MOCS1.
(3) Precursor Z => Molybdopterin. Precursor Z + 2 Thiocarboxy-[sulfur-carrier protein] <=> Molybdopterin + 2 Sulfur-carrier protein (R09395, EC 2.8.1.12). Catalysed by molybdopterin synthase catalytic subunit: 141735925.
(4) Molybdopterin => Adenylated molybdopterin. ATP + Molybdopterin <=> Diphosphate + Adenylated molybdopterin (R09726, EC 2.7.7.75). Catalysed by gephyrin: GPHN (141742494).
(5) Adenylated molybdopterin => Molybdoenzyme molybdenum cofactor. Adenylated molybdopterin + Molybdate <=> Molybdoenzyme molybdenum cofactor + AMP + H2O (R09735, EC 2.10.1.1). Catalysed by gephyrin: GPHN.

## Further reactions
7,8-Dihydroneopterin 3'-triphosphate => 7,8-Dihydroneopterin. 7,8-Dihydroneopterin 3'-triphosphate + 3 H2O <=> 7,8-Dihydroneopterin + 3 Orthophosphate (R04620, EC 3.1.3.1). Catalysed by alkaline phosphatase: 141744582.
Dihydropteroate => Dihydrofolate. ATP + Dihydropteroate + L-Glutamate <=> ADP + Orthophosphate + Dihydrofolate (R02237, EC 6.3.2.17). Catalysed by folylpolyglutamate synthase: FPGS (141751571).
7,8-Dihydroneopterin 3'-triphosphate => 6-Carboxy-5,6,7,8-tetrahydropterin. 7,8-Dihydroneopterin 3'-triphosphate + H2O <=> 6-Carboxy-5,6,7,8-tetrahydropterin + Acetaldehyde + Triphosphate (R09959, EC 4.1.2.50). Catalysed by 6-pyruvoyltetrahydropterin/6-carboxytetrahydropterin synthase: PTS.
Tetrahydrofolate <=> THF-L-glutamate. ATP + Tetrahydrofolate + L-Glutamate <=> ADP + Orthophosphate + THF-L-glutamate (R00942, EC 6.3.2.17). Catalysed by folylpolyglutamate synthase: FPGS.
6-Pyruvoyltetrahydropterin => 6-Lactoyl-5,6,7,8-tetrahydropterin. 6-Lactoyl-5,6,7,8-tetrahydropterin + NADP+ <=> 6-Pyruvoyltetrahydropterin + NADPH + H+ (R04285, EC 1.1.1.184, 1.1.1.21). Catalysed by aldehyde reductase: 141742543; carbonyl reductase 1: 141748942.
6-Lactoyl-5,6,7,8-tetrahydropterin => Tetrahydrobiopterin. Tetrahydrobiopterin + NADP+ <=> 6-Lactoyl-5,6,7,8-tetrahydropterin + NADPH + H+ (R01813, EC 1.1.1.153). Catalysed by sepiapterin reductase: SPR.
4a-Hydroxytetrahydrobiopterin => Dihydrobiopterin. 4a-Hydroxytetrahydrobiopterin <=> Dihydrobiopterin + H2O (R04734, EC 4.2.1.96). Catalysed by 4a-hydroxytetrahydrobiopterin dehydratase: PCBD1 (141744814).
Dihydrobiopterin <=> Tetrahydrobiopterin. Dihydrobiopterin + NADH + H+ <=> Tetrahydrobiopterin + NAD+ (R01793, EC 1.5.1.34). Catalysed by dihydropteridine reductase: QDPR (141743467).
Tetrahydrobiopterin => 4a-Hydroxytetrahydrobiopterin. L-Tyrosine + Tetrahydrobiopterin + Oxygen <=> 3,4-Dihydroxy-L-phenylalanine + 4a-Hydroxytetrahydrobiopterin (R07212, EC 1.14.16.2). Catalysed by tyrosine 3-monooxygenase: 141737770, TH (141741612).
Tetrahydrobiopterin => 4a-Hydroxytetrahydrobiopterin. L-Tryptophan + Tetrahydrobiopterin + Oxygen <=> 5-Hydroxy-L-tryptophan + 4a-Hydroxytetrahydrobiopterin (R07213, EC 1.14.16.4). Catalysed by tryptophan 5-monooxygenase: TPH2 (141737703), TPH1 (141741616).
Dihydrobiopterin <=> Tetrahydrobiopterin. Dihydrobiopterin + NADPH + H+ <=> Tetrahydrobiopterin + NADP+ (R01794, EC 1.5.1.34). Catalysed by dihydropteridine reductase: QDPR.
Sepiapterin => 7,8-Dihydrobiopterin. 7,8-Dihydrobiopterin + NADP+ <=> Sepiapterin + NADPH + H+ (R02975, EC 1.1.1.153, 1.1.1.184). Catalysed by sepiapterin reductase: SPR; carbonyl reductase 1: 141748942.
6-Pyruvoyltetrahydropterin => 6-(1'-Hydroxy-2'-oxopropyl)-tetrahydropterin. 6-(1'-Hydroxy-2'-oxopropyl)-tetrahydropterin + NADP+ <=> 6-Pyruvoyltetrahydropterin + NADPH + H+ (R11763, EC 1.1.1.153). Catalysed by sepiapterin reductase: SPR.
6-(1'-Hydroxy-2'-oxopropyl)-tetrahydropterin => Tetrahydrobiopterin. Tetrahydrobiopterin + NADP+ <=> 6-(1'-Hydroxy-2'-oxopropyl)-tetrahydropterin + NADPH + H+ (R11764, EC 1.1.1.21). Catalysed by aldehyde reductase: 141742543.
Molybdoenzyme molybdenum cofactor => Thio-molybdenum cofactor. Molybdoenzyme molybdenum cofactor + L-Cysteine + Reduced acceptor + H+ <=> Thio-molybdenum cofactor + L-Alanine + H2O + Acceptor (R11583, EC 2.8.1.9). Catalysed by molybdenum cofactor sulfurtransferase: MOCOS (141739323).
THF-polyglutamate <=> THF-polyglutamate. ATP + THF-polyglutamate(n) + L-Glutamate <=> ADP + Orthophosphate + THF-polyglutamate(n+1) (R04241, EC 6.3.2.17). Catalysed by folylpolyglutamate synthase: FPGS.
THF-polyglutamate => Tetrahydrofolate. THF-polyglutamate + (n-1) H2O <=> Tetrahydrofolate + (n-1) L-Glutamate (R04242, EC 3.4.19.9). Catalysed by gamma-glutamyl hydrolase: GGH (141739576).

This pathway is Folate biosynthesis - Larus michahellis (yellow-legged gull).
KEGG pathway lmic00790
Class: Metabolism > Metabolism of cofactors and vitamins

## Modules complete in this genome
Tetrahydrobiopterin biosynthesis, GTP => BH4 (M00842)
Molybdenum cofactor biosynthesis, GTP => molybdenum cofactor (M00880)
